Regulon: AA123G00069 targets
Species: Aethionema arabicum
Database: PlantRegMap
Method: promoter motif matches that lie in conserved elements or pass the FunTFBS conservation filter

Targets with a functional binding site (FunTFBS) (66):
AA123G00057, AA13G00035, AA15G00282, AA18G00243, AA198G00011, AA19G00182, AA19G00239, AA1G00090, AA1G00107, AA20G00117, AA20G00118, AA20G00119, AA20G00120, AA20G00121, AA20G00122, AA20G00123, AA20G00124, AA20G00125, AA22G00080, AA23G00100, AA251G00004, AA26G00166, AA26G00373, AA26G00793, AA29G00317,
AA31G00419, AA31G00462, AA31G00587, AA32G00324, AA32G01007, AA371G00002, AA390G00002, AA3G00130, AA40G00505, AA44G00480, AA45G00009, AA45G00011, AA45G00014, AA4G00267, AA53G00232, AA53G00271, AA53G00525, AA53G00569, AA53G00669, AA54G00206, AA57G00120, AA5G00031, AA5G00041, AA60G00089, AA60G00092,
AA61G00198, AA65G00062, AA65G00191, AA6G00039, AA6G00158, AA75G00002, AA79G00034, AA79G00035, AA87G00183, AA87G00366, AA886G00002, AA8G00125, AA8G00200, AA8G00272, AA90G00057, AA93G00268

Targets with a motif in a conserved element (730):
AA29G00321, AA31G00608, AA57G00492, AA168G00020, AA40G00341, AA53G00412, AA15G00173, AA32G00234, AA18G00181, AA55G00008, AA61G00576, AA10G00401, AA50G00041, AA60G00177, AA7G00098, AA53G01428, AA6G00270, AA32G00809, AA53G01321, AA1036G00003, AA65G00252, AA102G00138, AA53G00440, AA44G00356, AA102G00298,
AA95G00011, AA26G00228, AA53G00145, AA65G00125, AA39G00376, AA57G00373, AA27G00214, AA8G00218, AA53G00526, AA143G00009, AA32G00176, AA17G00044, AA19G00147, AA5G00253, AA65G00329, AA57G00053, AA61G00604, AA19G00159, AA32G01187, AA4G00197, AA32G01178, AA53G00857, AA102G00342, AA81G00049, AA53G00102,
AA31G00354, AA53G00141, AA44G00171, AA177G00004, AA53G00134, AA125G00001, AA26G00703, AA105G00041, AA32G00020, AA1G00036, AA31G00483, AA39G00557, AA32G01052, AA19G00304, AA3G00193, AA84G00008, AA39G00159, AA21G00064, AA32G00492, AA97G00026, AA31G00559, AA18G00122, AA74G00006, AA12G00035, AA53G00274,
AA102G00055, AA4G00317, AA539G00002, AA53G01425, AA36G00063, AA21G00145, AA41G00041, AA14G00030, AA46G00058, AA33G00168, AA37G00166, AA30G00356, AA53G00706, AA72G00020, AA13G00106, AA46G00056, AA32G00817, AA26G00081, AA32G00956, AA21G00181, AA32G00815, AA40G00600, AA9G00147, AA39G00081, AA31G00517,
AA491G00005, AA159G00003, AA31G00263, AA60G00103, AA26G00749, AA6G00059, AA31G00429, AA31G00059, AA11G00071, AA31G00485, AA19G00462, AA19G00467, AA1G00041, AA87G00213, AA26G00026, AA39G00123, AA53G00137, AA21G00291, AA313G00001, AA23G00069, AA44G00544, AA19G00161, AA186G00001, AA32G00728, AA31G00173,
AA5G00241, AA54G00299, AA31G00489, AA32G00973, AA30G00006, AA53G00155, AA87G00294, AA21G00013, AA3G00149, AA102G00039, AA165G00003, AA10G00032, AA53G00149, AA39G00418, AA18G00047, AA3G00307, AA16G00060, AA32G01196, AA19G00146, AA31G00422, AA3G00304, AA53G01050, AA11G00030, AA19G00371, AA31G00169,
AA15G00112, AA31G00642, AA19G00185, AA87G00268, AA44G00524, AA65G00070, AA53G01379, AA55G00064, AA193G00002, AA7G00024, AA60G00263, AA6G00259, AA60G00086, AA84G00009, AA19G00294, AA27G00068, AA15G00136, AA361G00005, AA26G00540, AA44G00388, AA53G00138, AA25G00066, AA123G00117, AA33G00061, AA40G00055,
AA53G00154, AA96G00120, AA26G00071, AA27G00011, AA44G00040, AA32G00819, AA53G01271, AA63G00030, AA61G00064, AA53G00151, AA53G00846, AA53G00265, AA31G00374, AA53G00900, AA26G00783, AA53G00157, AA131G00002, AA53G01046, AA30G00086, AA53G00136, AA11G00043, AA53G00140, AA36G00019, AA18G00178, AA31G00343,
AA35G00061, AA25G00105, AA33G00211, AA53G00147, AA9G00125, AA102G00261, AA33G00164, AA39G00568, AA30G00366, AA26G00141, AA26G00690, AA57G00274, AA81G00067, AA61G00253, AA53G00628, AA33G00082, AA37G00046, AA4G00314, AA10G00264, AA38G00096, AA21G00111, AA87G00068, AA11G00018, AA61G00113, AA61G00330,
AA40G00205, AA30G00128, AA24G00005, AA40G00650, AA40G00320, AA57G00199, AA17G00103, AA53G00870, AA26G00545, AA19G00150, AA6G00109, AA32G00426, AA3G00002, AA53G00363, AA93G00207, AA31G00261, AA10G00127, AA19G00318, AA54G00068, AA26G00379, AA8G00041, AA54G00273, AA5G00144, AA53G00356, AA61G00292,
AA57G00383, AA33G00163, AA31G00122, AA54G00261, AA44G00446, AA3G00242, AA31G00730, AA87G00021, AA15G00028, AA33G00199, AA5G00266, AA103G00015, AA37G00098, AA61G00080, AA57G00224, AA69G00012, AA53G00156, AA10G00356, AA15G00241, AA57G00153, AA44G00517, AA123G00064, AA3G00098, AA15G00152, AA39G00521,
AA38G00023, AA60G00149, AA25G00087, AA20G00038, AA53G00103, AA26G00249, AA27G00215, AA53G00028, AA5G00190, AA119G00001, AA33G00169, AA104G00013, AA65G00283, AA26G00094, AA32G01065, AA53G00224, AA53G01426, AA32G00807, AA53G00152, AA131G00004, AA32G00964, AA40G00582, AA31G00039, AA37G00047, AA44G00336,
AA31G00379, AA65G00099, AA53G00142, AA30G00290, AA39G00377, AA26G00481, AA3G00324, AA5G00288, AA4G00223, AA61G00104, AA71G00022, AA156G00005, AA61G00370, AA53G00264, AA10G00051, AA32G00690, AA32G00886, AA44G00406, AA87G00023, AA4G00318, AA87G00129, AA31G00839, AA10G00236, AA44G00059, AA3G00231,
AA93G00210, AA626G00004, AA85G00012, AA50G00038, AA31G00050, AA32G00688, AA46G00196, AA2G00226, AA44G00416, AA29G00221, AA39G00805, AA53G00146, AA8G00018, AA33G00155, AA248G00002, AA32G00841, AA65G00304, AA491G00001, AA26G00302, AA6G00137, AA18G00184, AA26G00705, AA25G00114, AA80G00009, AA31G00189,
AA32G00813, AA44G00312, AA46G00173, AA37G00105, AA31G00238, AA32G00235, AA32G00331, AA44G00035, AA31G00385, AA21G00326, AA38G00095, AA37G00089, AA4G00210, AA46G00170, AA9G00099, AA33G00166, AA3G00220, AA7G00079, AA25G00136, AA20G00008, AA53G01081, AA8G00039, AA6G00217, AA53G00855, AA6G00314,
AA32G00523, AA3G00139, AA3G00023, AA29G00294, AA39G00425, AA31G00006, AA57G00106, AA10G00211, AA40G00525, AA4G00307, AA60G00209, AA31G00246, AA30G00263, AA3G00246, AA93G00165, AA8G00132, AA53G00455, AA57G00370, AA123G00086, AA53G00139, AA46G00175, AA131G00005, AA26G00664, AA29G00170, AA32G00818,
AA29G00268, AA634G00003, AA31G00109, AA31G00087, AA29G00132, AA622G00001, AA61G00336, AA32G00676, AA4G00286, AA53G01412, AA32G01062, AA53G00687, AA19G00228, AA21G00246, AA32G00925, AA19G00288, AA83G00026, AA26G00121, AA29G00098, AA53G00135, AA54G00192, AA65G00342, AA46G00012, AA36G00050, AA32G00607,
AA32G00872, AA38G00061, AA25G00064, AA32G00625, AA44G00149, AA18G00204, AA44G00568, AA32G01146, AA32G00251, AA32G00806, AA54G00223, AA39G00308, AA32G00808, AA18G00172, AA21G00249, AA21G00029, AA18G00130, AA19G00465, AA53G00143, AA40G00560, AA61G00394, AA38G00039, AA26G00755, AA4G00258, AA53G00697,
AA30G00149, AA15G00317, AA8G00228, AA30G00355, AA44G00528, AA112G00003, AA26G00441, AA31G00811, AA46G00167, AA40G00513, AA46G00086, AA32G01175, AA55G00057, AA39G00019, AA93G00106, AA20G00039, AA30G00313, AA299G00001, AA26G00751, AA32G00810, AA61G00213, AA8G00139, AA31G00163, AA53G01169, AA608G00001,
AA134G00042, AA6G00320, AA362G00007, AA41G00049, AA18G00238, AA21G00048, AA44G00058, AA3G00306, AA19G00209, AA31G00888, AA61G00460, AA10G00165, AA39G00816, AA31G00504, AA12G00130, AA53G00144, AA32G00689, AA39G00730, AA26G00117, AA53G00260, AA39G00710, AA9G00148, AA57G00478, AA37G00051, AA53G00999,
AA32G01105, AA5G00183, AA57G00360, AA534G00001, AA69G00019, AA25G00097, AA61G00542, AA29G00129, AA29G00206, AA53G00831, AA32G00229, AA4G00046, AA33G00080, AA31G00105, AA18G00016, AA31G00745, AA72G00023, AA33G00167, AA61G00401, AA30G00148, AA3G00321, AA3G00305, AA45G00032, AA40G00271, AA40G00206,
AA123G00073, AA44G00292, AA87G00056, AA44G00458, AA479G00002, AA53G00537, AA57G00395, AA25G00013, AA26G00372, AA32G00895, AA5G00094, AA96G00091, AA26G00821, AA29G00017, AA16G00059, AA46G00063, AA40G00472, AA15G00242, AA217G00001, AA30G00126, AA15G00243, AA40G00126, AA40G00270, AA53G00520, AA54G00076,
AA2G00155, AA18G00229, AA133G00005, AA57G00083, AA31G00314, AA21G00101, AA4G00285, AA53G00584, AA25G00152, AA30G00073, AA15G00263, AA4G00114, AA32G00799, AA21G00028, AA61G00199, AA10G00351, AA57G00144, AA21G00385, AA19G00237, AA35G00062, AA31G00437, AA39G00566, AA30G00122, AA21G00112, AA19G00186,
AA57G00148, AA102G00122, AA62G00007, AA53G00519, AA26G00409, AA57G00211, AA31G00614, AA40G00123, AA39G00171, AA60G00006, AA375G00005, AA17G00066, AA57G00111, AA21G00457, AA6G00019, AA33G00165, AA44G00435, AA57G00129, AA10G00395, AA17G00048, AA31G00190, AA42G00029, AA4G00303, AA26G00665, AA61G00200,
AA32G00424, AA40G00500, AA60G00258, AA53G00150, AA61G00027, AA33G00244, AA1188G00001, AA40G00487, AA40G00340, AA279G00001, AA44G00732, AA32G00811, AA53G00153, AA26G00412, AA30G00129, AA57G00361, AA54G00200, AA7G00131, AA57G00132, AA20G00040, AA87G00128, AA2G00145, AA2G00142, AA132G00003, AA65G00343,
AA61G00296, AA65G00272, AA55G00021, AA44G00389, AA10G00454, AA29G00204, AA102G00038, AA20G00070, AA32G00816, AA11G00067, AA21G00102, AA75G00018, AA15G00239, AA26G00692, AA13G00026, AA53G01378, AA31G00193, AA78G00007, AA63G00002, AA102G00188, AA39G00453, AA96G00054, AA93G00076, AA32G00814, AA28G00026,
AA16G00061, AA5G00284, AA61G00471, AA154G00004, AA570G00002, AA14G00073, AA44G00651, AA2G00177, AA53G00148, AA7G00112, AA32G01194, AA10G00396, AA61G00643, AA546G00002, AA803G00001, AA57G00371, AA23G00089, AA56G00065, AA10G00168, AA118G00018, AA55G00028, AA26G00111, AA39G00410, AA32G00687, AA8G00131,
AA39G00101, AA93G00174, AA53G01132, AA53G00812, AA31G00648, AA27G00012, AA93G00199, AA76G00014, AA93G00182, AA993G00001, AA53G00005, AA26G00594, AA46G00011, AA96G00056, AA482G00002, AA53G00693, AA17G00124, AA19G00407, AA57G00026, AA5G00199, AA52G00054, AA29G00207, AA10G00011, AA102G00100, AA56G00048,
AA196G00006, AA280G00002, AA40G00485, AA31G00774, AA32G00961, AA44G00477, AA29G00022, AA32G00812, AA40G00247, AA452G00001, AA81G00042, AA26G00754, AA7G00048, AA740G00002, AA210G00001, AA60G00285, AA3G00062, AA90G00018, AA31G00382, AA102G00139, AA10G00027, AA55G00062, AA12G00058, AA10G00284, AA92G00007,
AA60G00227, AA15G00240, AA46G00061, AA44G00459, AA44G00503
